Carbohydrate-active enzymes of one genome, by CAZy family (locus or protein name [GenBank protein]).
Glycoside Hydrolases (GH) in 36 proteins; GlycosylTransferases (GT) in 37 proteins; Carbohydrate Esterases (CE) in 3 proteins; Carbohydrate-Binding Modules (CBM) in 10 proteins

GH1 (1): H9L10_09840 [QNN48615.1]
GH3 (5): H9L10_01710 [QNN50863.1]; H9L10_13090 [QNN49151.1]; H9L10_11950 [QNN51054.1]; H9L10_10465 [QNN48721.1]; H9L10_11250 [QNN48853.1]
GH13 (6): H9L10_14950 [QNN49459.1]; H9L10_08540 (TreS) [QNN50995.1]; H9L10_03405 [QNN50118.1]; H9L10_03325 (TreY) [QNN50106.1]; H9L10_08535 [QNN48396.1]; H9L10_11760 [QNN48937.1]
GH15 (2): H9L10_05490 [QNN50454.1]; H9L10_08640 [QNN48414.1]
GH18 (1): H9L10_01105 [QNN50852.1]
GH18+CBM5+CBM5 (1): H9L10_11730 [QNN48933.1]
GH25 (1): H9L10_02000 [QNN49886.1]
GH26 (2): H9L10_01410 (fragment) [QNN49783.1]; H9L10_01400 [QNN49781.1]
GH55 (1): H9L10_07435 [QNN50755.1]
GH64+CBM13 (1): H9L10_01110 [QNN49735.1]
GH65 (1): H9L10_08615 [QNN48410.1]
GH77 (1): H9L10_09720 (MalQ) [QNN48594.1]
GH92+CBM6+CBM6+CBM6 (1): H9L10_15045 [QNN49474.1]
GH94 (1): H9L10_14125 [QNN49324.1]
GH171 (1): H9L10_11945 [QNN48967.1]
GH172 (1): H9L10_00400 [QNN49629.1]
GH184 (1): H9L10_09620 [QNN48577.1]
GH193 (1): H9L10_13085 [QNN49150.1]
GHnc (1): H9L10_01650 [QNN49826.1]
GT1 (2): H9L10_01365 [QNN49774.1]; H9L10_01360 (fragment) [QNN49773.1]
GT2 (13): H9L10_01415 [QNN49784.1]; H9L10_14355 [QNN49359.1]; H9L10_06035 [QNN50537.1]; H9L10_02135 [QNN49909.1]; H9L10_02685 [QNN50003.1]; H9L10_02635 [QNN49993.1]; H9L10_00900 [QNN50843.1]; H9L10_14690 [QNN49414.1]; H9L10_03290 [QNN50102.1]; H9L10_07670 [QNN50789.1]; H9L10_02650 [QNN49996.1]; H9L10_01575 [QNN49811.1]; H9L10_11725 [QNN48932.1]
GT4 (8): H9L10_05040 [QNN50917.1]; H9L10_02260 [QNN49931.1]; H9L10_06330 [QNN50580.1]; H9L10_02655 [QNN49997.1]; H9L10_00135 (MshA) [QNN49589.1]; H9L10_05700 (GlgA) [QNN50484.1]; H9L10_01850 [QNN49859.1]; H9L10_11650 [QNN48918.1]
GT14 (1): H9L10_01395 [QNN49780.1]
GT28 (1): H9L10_07230 (MurG) [QNN50720.1]
GT35 (1): H9L10_08530 [QNN48395.1]
GT39 (1): H9L10_01205 [QNN49749.1]
GT51 (2): H9L10_13395 [QNN49203.1]; H9L10_11490 [QNN48893.1]
GT81 (1): H9L10_15210 [QNN49503.1]
GT87 (1): H9L10_14370 [QNN49362.1]
GT119 (3): H9L10_07235 (FtsW) [QNN50721.1]; H9L10_07750 (RodA) [QNN50804.1]; H9L10_13840 [QNN51099.1]
GTnc (3): H9L10_02760 [QNN50017.1]; H9L10_02730 [QNN50012.1]; H9L10_11625 [QNN48913.1]
CE9 (1): H9L10_14065 (fragment) [QNN49312.1]
CE14 (2): H9L10_01625 (McA) [QNN49821.1]; H9L10_09655 (fragment) [QNN48583.1]
CBM5+GH18 (1): H9L10_01115 [QNN50853.1]
CBM48+GH13 (4): H9L10_08515 (GlgX) [QNN50994.1]; H9L10_03330 (TreZ) [QNN50107.1]; H9L10_03320 (GlgX) (fragment) [QNN50105.1]; H9L10_08550 (GlgB) [QNN48398.1]
CBM50 (1): H9L10_02885 [QNN50039.1]
CBM50+CBM50+GH23 (1): H9L10_06820 [QNN50649.1]

Together, these records describe Phycicoccus endophyticus JCM 31784.